Fatty acid biosynthesis in Cryptococcus deuterogattii R265

Class: Lipid metabolism. Proteins placed by automatic annotation (unreviewed entries).

Member: very-long-chain 3-oxoacyl-CoA reductase (EC 1.1.1.330). Genes: CNBG_2580 (A0A095C8C9)
  a very-long-chain (3R)-3-hydroxyacyl-CoA + NADP(+) = a very-long-chain 3-oxoacyl-CoA + NADPH + H(+) [RHEA:48680]
